7,8-dihydroneopterin triphosphate biosynthesis in Litorivicinus lipolyticus

Class: Cofactor biosynthesis. Proteins placed by automatic annotation (unreviewed entries).

Sub-pathway: 7,8-dihydroneopterin triphosphate from GTP
Step 1 of 1: GTP cyclohydrolase I (EC 3.5.4.16). Genes: folE (GH975_03855, A0A5Q2QD30)
  GTP + H2O = 7,8-dihydroneopterin 3'-triphosphate + formate + H(+) [RHEA:17473]
